# DNA replication - Anopheles merus
KEGG pathway amer03030
Organism: Anopheles merus (Eukaryotes > Animals > Insects > Diptera)
Derived from the reference map by orthology, which does not show that the pathway is active here.
Only part of this genome's gene assignments is listed here.
Class: Genetic Information Processing > Replication and repair

Genes
Mcm5 (121603422): DNA replication licensing factor Mcm5 [K02209; EC 5.6.2.3]
Mcm7 (121593476): DNA replication licensing factor MCM7 [K02210; EC 5.6.2.3]
dpa (121593837): DNA replication licensing factor MCM4 [K02212; EC 5.6.2.3]
DNApol-alpha180 (121589928): DNA polymerase alpha subunit A [K02320; EC 2.7.7.7]
DNApol-alpha73 (121590559): DNA polymerase alpha subunit B [K02321]
DNApol-epsilon255 (121588316): DNA polymerase epsilon subunit 1 [K02324; EC 2.7.7.7]
DNApol-epsilon58 (121588315): DNA polymerase epsilon subunit 2 [K02325; EC 2.7.7.7]
Chrac-14 (121592407): DNA polymerase epsilon subunit 3 [K02326; EC 2.7.7.7]
PolD1 (121599618): DNA polymerase delta subunit 1 [K02327; EC 2.7.7.7]
PolD2 (121596925): DNA polymerase delta subunit 2 [K02328]
Mcm2 (121589308): DNA replication licensing factor Mcm2 [K02540; EC 5.6.2.3]
Mcm3 (121589264): DNA replication licensing factor Mcm3 [K02541; EC 5.6.2.3]
DNApol-alpha50 (121592786): DNA primase small subunit [K02684; EC 2.7.7.102]
Prim2 (121591840): DNA primase large subunit [K02685]
mtSSB (121590212): single-strand DNA-binding protein [K03111]
rnh1 (121597233): ribonuclease HI [K03469; EC 3.1.26.4]
PolD3 (121595208): DNA polymerase delta subunit 3 [K03504]
PolE4 (121592810): DNA polymerase epsilon subunit 4 [K03506; EC 2.7.7.7]
Fen1 (121598789): flap endonuclease-1 [K04799; EC 3.1.-.-]
RpA-70 (121601752): replication protein A 70 kDa DNA-binding subunit [K07466]
RPA2 (121596223): replication factor A2 [K10739]
121595695: replication factor A3 [K10740]
Dna2 (121594712): DNA replication ATP-dependent helicase/nuclease Dna2 [K10742; EC 5.6.2.3, 3.1.-.-]
121596905: ribonuclease H2 subunit A [K10743; EC 3.1.26.4]
121596145: ribonuclease H2 subunit B [K10744]
121598379: ribonuclease H2 subunit C [K10745]
DNAlig1 (121596850): DNA ligase 1 [K10747; EC 6.5.1.1, 6.5.1.6, 6.5.1.7]
Gnf1 (121589076): replication factor C subunit 1 [K10754]
121589842: replication factor C subunit 4 [K10755]
RfC4 (121592487): replication factor C subunit 2 [K10755]
121591752: replication factor C subunit 5-like [K10756]
121596523: replication factor C subunit 3-like [K10756]
121596611: replication factor C subunit 3-like [K10756]
121601243: LOW QUALITY PROTEIN: replication factor C subunit 5-like [K10756]
121602726: replication factor C subunit 5-like [K10756]
